Organism: Amborella trichopoda
Source: PlantRegMap
Method: promoter scan with the factor's binding motif, no further support

Genes with the motif in their promoter (296):
evm_27.TU.AmTr_v1.0_scaffold00086.93 evm_27.TU.AmTr_v1.0_scaffold00203.10 evm_27.TU.AmTr_v1.0_scaffold00018.159 evm_27.TU.AmTr_v1.0_scaffold00038.214 evm_27.TU.AmTr_v1.0_scaffold00011.117 evm_27.TU.AmTr_v1.0_scaffold00028.35 evm_27.TU.AmTr_v1.0_scaffold00041.228 evm_27.TU.AmTr_v1.0_scaffold00169.1 evm_27.TU.AmTr_v1.0_scaffold00166.21 evm_27.TU.AmTr_v1.0_scaffold00092.136 evm_27.TU.AmTr_v1.0_scaffold00016.295 evm_27.TU.AmTr_v1.0_scaffold00071.68 evm_27.TU.AmTr_v1.0_scaffold00069.37 evm_27.TU.AmTr_v1.0_scaffold00152.15 evm_27.TU.AmTr_v1.0_scaffold00012.5 evm_27.TU.AmTr_v1.0_scaffold00061.119 evm_27.TU.AmTr_v1.0_scaffold00194.13 evm_27.TU.AmTr_v1.0_scaffold00025.184 evm_27.TU.AmTr_v1.0_scaffold00010.115 evm_27.TU.AmTr_v1.0_scaffold00023.219 evm_27.TU.AmTr_v1.0_scaffold00009.119 evm_27.TU.AmTr_v1.0_scaffold00090.59 evm_27.TU.AmTr_v1.0_scaffold00062.35 evm_27.TU.AmTr_v1.0_scaffold00072.4 evm_27.TU.AmTr_v1.0_scaffold00148.48
evm_27.TU.AmTr_v1.0_scaffold00023.210 evm_27.TU.AmTr_v1.0_scaffold00085.99 evm_27.TU.AmTr_v1.0_scaffold00119.14 evm_27.TU.AmTr_v1.0_scaffold00016.338 evm_27.TU.AmTr_v1.0_scaffold00019.381 evm_27.TU.AmTr_v1.0_scaffold00182.4 evm_27.TU.AmTr_v1.0_scaffold00057.123 evm_27.TU.AmTr_v1.0_scaffold00114.52 evm_27.TU.AmTr_v1.0_scaffold00004.150 evm_27.TU.AmTr_v1.0_scaffold00013.253 evm_27.TU.AmTr_v1.0_scaffold00214.3 evm_27.TU.AmTr_v1.0_scaffold00080.43 evm_27.TU.AmTr_v1.0_scaffold00172.9 evm_27.TU.AmTr_v1.0_scaffold00013.39 evm_27.TU.AmTr_v1.0_scaffold00021.259 evm_27.TU.AmTr_v1.0_scaffold00012.103 evm_27.TU.AmTr_v1.0_scaffold00018.47 evm_27.TU.AmTr_v1.0_scaffold00010.443 evm_27.TU.AmTr_v1.0_scaffold00004.148 evm_27.TU.AmTr_v1.0_scaffold00022.108 evm_27.TU.AmTr_v1.0_scaffold00067.16 evm_27.TU.AmTr_v1.0_scaffold00030.166 evm_27.TU.AmTr_v1.0_scaffold00024.149 evm_27.TU.AmTr_v1.0_scaffold00038.155 evm_27.TU.AmTr_v1.0_scaffold00019.117
evm_27.TU.AmTr_v1.0_scaffold00110.63 evm_27.TU.AmTr_v1.0_scaffold00019.209 evm_27.TU.AmTr_v1.0_scaffold04574.2 evm_27.TU.AmTr_v1.0_scaffold00032.107 evm_27.TU.AmTr_v1.0_scaffold00177.18 evm_27.TU.AmTr_v1.0_scaffold00065.170 evm_27.TU.AmTr_v1.0_scaffold00029.317 evm_27.TU.AmTr_v1.0_scaffold00056.88 evm_27.TU.AmTr_v1.0_scaffold00355.2 evm_27.TU.AmTr_v1.0_scaffold00010.335 evm_27.TU.AmTr_v1.0_scaffold00059.70 evm_27.TU.AmTr_v1.0_scaffold00111.87 evm_27.TU.AmTr_v1.0_scaffold00021.160 evm_27.TU.AmTr_v1.0_scaffold04521.1 evm_27.TU.AmTr_v1.0_scaffold00010.73 evm_27.TU.AmTr_v1.0_scaffold00074.93 evm_27.TU.AmTr_v1.0_scaffold00050.62 evm_27.TU.AmTr_v1.0_scaffold00116.8 evm_27.TU.AmTr_v1.0_scaffold00058.155 evm_27.TU.AmTr_v1.0_scaffold00039.163 evm_27.TU.AmTr_v1.0_scaffold00004.7 evm_27.TU.AmTr_v1.0_scaffold00077.127 evm_27.TU.AmTr_v1.0_scaffold00009.315 evm_27.TU.AmTr_v1.0_scaffold00202.5 evm_27.TU.AmTr_v1.0_scaffold00109.87
evm_27.TU.AmTr_v1.0_scaffold00050.59 evm_27.TU.AmTr_v1.0_scaffold00009.175 evm_27.TU.AmTr_v1.0_scaffold05220.1 evm_27.TU.AmTr_v1.0_scaffold00038.177 evm_27.TU.AmTr_v1.0_scaffold00058.164 evm_27.TU.AmTr_v1.0_scaffold00020.93 evm_27.TU.AmTr_v1.0_scaffold00079.47 evm_27.TU.AmTr_v1.0_scaffold00107.8 evm_27.TU.AmTr_v1.0_scaffold00066.193 evm_27.TU.AmTr_v1.0_scaffold00045.290 evm_27.TU.AmTr_v1.0_scaffold00035.10 evm_27.TU.AmTr_v1.0_scaffold00002.525 evm_27.TU.AmTr_v1.0_scaffold00057.91 evm_27.TU.AmTr_v1.0_scaffold00034.19 evm_27.TU.AmTr_v1.0_scaffold00002.165 evm_27.TU.AmTr_v1.0_scaffold00007.185 evm_27.TU.AmTr_v1.0_scaffold00048.159 evm_27.TU.AmTr_v1.0_scaffold00070.51 evm_27.TU.AmTr_v1.0_scaffold00108.30 evm_27.TU.AmTr_v1.0_scaffold00001.287 evm_27.TU.AmTr_v1.0_scaffold00041.194 evm_27.TU.AmTr_v1.0_scaffold00140.52 evm_27.TU.AmTr_v1.0_scaffold00027.81 evm_27.TU.AmTr_v1.0_scaffold00077.2 evm_27.TU.AmTr_v1.0_scaffold00002.468
evm_27.TU.AmTr_v1.0_scaffold00009.431 evm_27.TU.AmTr_v1.0_scaffold00029.368 evm_27.TU.AmTr_v1.0_scaffold00022.85 evm_27.TU.AmTr_v1.0_scaffold00088.151 evm_27.TU.AmTr_v1.0_scaffold00109.60 evm_27.TU.AmTr_v1.0_scaffold00010.118 evm_27.TU.AmTr_v1.0_scaffold00019.8 evm_27.TU.AmTr_v1.0_scaffold00046.65 evm_27.TU.AmTr_v1.0_scaffold00059.63 evm_27.TU.AmTr_v1.0_scaffold00606.1 evm_27.TU.AmTr_v1.0_scaffold00003.398 evm_27.TU.AmTr_v1.0_scaffold00088.6 evm_27.TU.AmTr_v1.0_scaffold00063.75 evm_27.TU.AmTr_v1.0_scaffold00129.95 evm_27.TU.AmTr_v1.0_scaffold00169.38 evm_27.TU.AmTr_v1.0_scaffold00094.5 evm_27.TU.AmTr_v1.0_scaffold00006.138 evm_27.TU.AmTr_v1.0_scaffold00089.99 evm_27.TU.AmTr_v1.0_scaffold00022.90 evm_27.TU.AmTr_v1.0_scaffold00010.202 evm_27.TU.AmTr_v1.0_scaffold00009.256 evm_27.TU.AmTr_v1.0_scaffold00079.83 evm_27.TU.AmTr_v1.0_scaffold00024.141 evm_27.TU.AmTr_v1.0_scaffold00099.62 evm_27.TU.AmTr_v1.0_scaffold00032.23
evm_27.TU.AmTr_v1.0_scaffold00024.209 evm_27.TU.AmTr_v1.0_scaffold00056.8 evm_27.TU.AmTr_v1.0_scaffold00033.145 evm_27.TU.AmTr_v1.0_scaffold00053.162 evm_27.TU.AmTr_v1.0_scaffold00012.116 evm_27.TU.AmTr_v1.0_scaffold00029.337 evm_27.TU.AmTr_v1.0_scaffold00092.102 evm_27.TU.AmTr_v1.0_scaffold00049.206 evm_27.TU.AmTr_v1.0_scaffold00024.124 evm_27.TU.AmTr_v1.0_scaffold00044.171 evm_27.TU.AmTr_v1.0_scaffold00007.75 evm_27.TU.AmTr_v1.0_scaffold00003.166 evm_27.TU.AmTr_v1.0_scaffold00029.89 evm_27.TU.AmTr_v1.0_scaffold00113.18 evm_27.TU.AmTr_v1.0_scaffold00016.111 evm_27.TU.AmTr_v1.0_scaffold05351.1 evm_27.TU.AmTr_v1.0_scaffold00071.185 evm_27.TU.AmTr_v1.0_scaffold00089.91 evm_27.TU.AmTr_v1.0_scaffold00047.93 evm_27.TU.AmTr_v1.0_scaffold00040.197 evm_27.TU.AmTr_v1.0_scaffold00012.266 evm_27.TU.AmTr_v1.0_scaffold00022.204 evm_27.TU.AmTr_v1.0_scaffold00048.10 evm_27.TU.AmTr_v1.0_scaffold00028.128 evm_27.TU.AmTr_v1.0_scaffold00110.65
evm_27.TU.AmTr_v1.0_scaffold00025.302 evm_27.TU.AmTr_v1.0_scaffold00019.219 evm_27.TU.AmTr_v1.0_scaffold00044.129 evm_27.TU.AmTr_v1.0_scaffold00024.345 evm_27.TU.AmTr_v1.0_scaffold00001.507 evm_27.TU.AmTr_v1.0_scaffold00135.14 evm_27.TU.AmTr_v1.0_scaffold00033.270 evm_27.TU.AmTr_v1.0_scaffold00169.12 evm_27.TU.AmTr_v1.0_scaffold00061.23 evm_27.TU.AmTr_v1.0_scaffold00032.223 evm_27.TU.AmTr_v1.0_scaffold00033.267 evm_27.TU.AmTr_v1.0_scaffold00157.42 evm_27.TU.AmTr_v1.0_scaffold00043.72 evm_27.TU.AmTr_v1.0_scaffold00072.41 evm_27.TU.AmTr_v1.0_scaffold00079.110 evm_27.TU.AmTr_v1.0_scaffold00012.216 evm_27.TU.AmTr_v1.0_scaffold00059.28 evm_27.TU.AmTr_v1.0_scaffold00014.149 evm_27.TU.AmTr_v1.0_scaffold00014.142 evm_27.TU.AmTr_v1.0_scaffold00144.16 evm_27.TU.AmTr_v1.0_scaffold00019.58 evm_27.TU.AmTr_v1.0_scaffold00059.193 evm_27.TU.AmTr_v1.0_scaffold00064.19 evm_27.TU.AmTr_v1.0_scaffold00120.17 evm_27.TU.AmTr_v1.0_scaffold00004.262
evm_27.TU.AmTr_v1.0_scaffold00045.340 evm_27.TU.AmTr_v1.0_scaffold00078.51 evm_27.TU.AmTr_v1.0_scaffold00055.82 evm_27.TU.AmTr_v1.0_scaffold00078.50 evm_27.TU.AmTr_v1.0_scaffold00024.94 evm_27.TU.AmTr_v1.0_scaffold00077.230 evm_27.TU.AmTr_v1.0_scaffold00213.6 evm_27.TU.AmTr_v1.0_scaffold00008.47 evm_27.TU.AmTr_v1.0_scaffold00036.179 evm_27.TU.AmTr_v1.0_scaffold00119.42 evm_27.TU.AmTr_v1.0_scaffold00001.216 evm_27.TU.AmTr_v1.0_scaffold00049.210 evm_27.TU.AmTr_v1.0_scaffold00016.98 evm_27.TU.AmTr_v1.0_scaffold00010.114 evm_27.TU.AmTr_v1.0_scaffold00162.27 evm_27.TU.AmTr_v1.0_scaffold03682.1 evm_27.TU.AmTr_v1.0_scaffold00011.92 evm_27.TU.AmTr_v1.0_scaffold00001.325 evm_27.TU.AmTr_v1.0_scaffold00086.92 evm_27.TU.AmTr_v1.0_scaffold00019.102 evm_27.TU.AmTr_v1.0_scaffold00142.59 evm_27.TU.AmTr_v1.0_scaffold00019.397 evm_27.TU.AmTr_v1.0_scaffold00020.110 evm_27.TU.AmTr_v1.0_scaffold00053.55 evm_27.TU.AmTr_v1.0_scaffold00016.378
evm_27.TU.AmTr_v1.0_scaffold00078.205 evm_27.TU.AmTr_v1.0_scaffold00025.338 evm_27.TU.AmTr_v1.0_scaffold00034.121 evm_27.TU.AmTr_v1.0_scaffold00038.164 evm_27.TU.AmTr_v1.0_scaffold00076.79 evm_27.TU.AmTr_v1.0_scaffold00057.99 evm_27.TU.AmTr_v1.0_scaffold05516.1 evm_27.TU.AmTr_v1.0_scaffold00130.41 evm_27.TU.AmTr_v1.0_scaffold00057.202 evm_27.TU.AmTr_v1.0_scaffold00182.29 evm_27.TU.AmTr_v1.0_scaffold00005.238 evm_27.TU.AmTr_v1.0_scaffold00062.231 evm_27.TU.AmTr_v1.0_scaffold00043.52 evm_27.TU.AmTr_v1.0_scaffold00025.212 evm_27.TU.AmTr_v1.0_scaffold00062.161 evm_27.TU.AmTr_v1.0_scaffold00039.15 evm_27.TU.AmTr_v1.0_scaffold00003.145 evm_27.TU.AmTr_v1.0_scaffold00060.146 evm_27.TU.AmTr_v1.0_scaffold00060.87 evm_27.TU.AmTr_v1.0_scaffold00057.265 evm_27.TU.AmTr_v1.0_scaffold00002.616 evm_27.TU.AmTr_v1.0_scaffold00110.106 evm_27.TU.AmTr_v1.0_scaffold00041.16 evm_27.TU.AmTr_v1.0_scaffold00045.132 evm_27.TU.AmTr_v1.0_scaffold00038.213
evm_27.TU.AmTr_v1.0_scaffold00049.79 evm_27.TU.AmTr_v1.0_scaffold00078.87 evm_27.TU.AmTr_v1.0_scaffold00073.60 evm_27.TU.AmTr_v1.0_scaffold00032.117 evm_27.TU.AmTr_v1.0_scaffold00065.19 evm_27.TU.AmTr_v1.0_scaffold00004.19 evm_27.TU.AmTr_v1.0_scaffold00106.79 evm_27.TU.AmTr_v1.0_scaffold00006.171 evm_27.TU.AmTr_v1.0_scaffold00077.50 evm_27.TU.AmTr_v1.0_scaffold00033.268 evm_27.TU.AmTr_v1.0_scaffold00007.163 evm_27.TU.AmTr_v1.0_scaffold00022.323 evm_27.TU.AmTr_v1.0_scaffold00046.46 evm_27.TU.AmTr_v1.0_scaffold00035.29 evm_27.TU.AmTr_v1.0_scaffold00104.43 evm_27.TU.AmTr_v1.0_scaffold00131.86 evm_27.TU.AmTr_v1.0_scaffold00001.304 evm_27.TU.AmTr_v1.0_scaffold00129.25 evm_27.TU.AmTr_v1.0_scaffold00002.138 evm_27.TU.AmTr_v1.0_scaffold00030.200 evm_27.TU.AmTr_v1.0_scaffold01775.2 evm_27.TU.AmTr_v1.0_scaffold00029.283 evm_27.TU.AmTr_v1.0_scaffold00009.404 evm_27.TU.AmTr_v1.0_scaffold00007.63 evm_27.TU.AmTr_v1.0_scaffold00019.132
evm_27.TU.AmTr_v1.0_scaffold00107.2 evm_27.TU.AmTr_v1.0_scaffold00024.253 evm_27.TU.AmTr_v1.0_scaffold00110.50 evm_27.TU.AmTr_v1.0_scaffold00095.79 evm_27.TU.AmTr_v1.0_scaffold00049.90 evm_27.TU.AmTr_v1.0_scaffold00002.572 evm_27.TU.AmTr_v1.0_scaffold00513.1 evm_27.TU.AmTr_v1.0_scaffold00040.87 evm_27.TU.AmTr_v1.0_scaffold00202.13 evm_27.TU.AmTr_v1.0_scaffold00019.50 evm_27.TU.AmTr_v1.0_scaffold00004.167 evm_27.TU.AmTr_v1.0_scaffold00059.99 evm_27.TU.AmTr_v1.0_scaffold00011.27 evm_27.TU.AmTr_v1.0_scaffold00334.5 evm_27.TU.AmTr_v1.0_scaffold00064.70 evm_27.TU.AmTr_v1.0_scaffold00038.219 evm_27.TU.AmTr_v1.0_scaffold00140.9 evm_27.TU.AmTr_v1.0_scaffold00052.17 evm_27.TU.AmTr_v1.0_scaffold00103.104 evm_27.TU.AmTr_v1.0_scaffold00092.116 evm_27.TU.AmTr_v1.0_scaffold00099.153 evm_27.TU.AmTr_v1.0_scaffold00093.25 evm_27.TU.AmTr_v1.0_scaffold00110.48 evm_27.TU.AmTr_v1.0_scaffold01250.1 evm_27.TU.AmTr_v1.0_scaffold00115.6
evm_27.TU.AmTr_v1.0_scaffold00043.82 evm_27.TU.AmTr_v1.0_scaffold00025.23 evm_27.TU.AmTr_v1.0_scaffold00029.152 evm_27.TU.AmTr_v1.0_scaffold00010.205 evm_27.TU.AmTr_v1.0_scaffold00013.256 evm_27.TU.AmTr_v1.0_scaffold00053.31 evm_27.TU.AmTr_v1.0_scaffold00011.74 evm_27.TU.AmTr_v1.0_scaffold00128.22 evm_27.TU.AmTr_v1.0_scaffold00021.297 evm_27.TU.AmTr_v1.0_scaffold00036.109 evm_27.TU.AmTr_v1.0_scaffold00045.156 evm_27.TU.AmTr_v1.0_scaffold00043.30 evm_27.TU.AmTr_v1.0_scaffold00005.105 evm_27.TU.AmTr_v1.0_scaffold00091.28 evm_27.TU.AmTr_v1.0_scaffold00024.72 evm_27.TU.AmTr_v1.0_scaffold00016.147 evm_27.TU.AmTr_v1.0_scaffold00029.268 evm_27.TU.AmTr_v1.0_scaffold00002.652 evm_27.TU.AmTr_v1.0_scaffold00005.23 evm_27.TU.AmTr_v1.0_scaffold00049.242 evm_27.TU.AmTr_v1.0_scaffold00063.18

Regulon: evm_27.TU.AmTr_v1.0_scaffold00059.125 targets
